Aeromonadaceae.ensembl (danielriosgarza/NutritionOrNature): Folate biosynthesis
Organism: Aeromonas cavernicola
15 reactions and 16 genes.
The model file names no subsystems; reactions are grouped by the subsystem or pathway that their identifiers have in BiGG, VMH, KEGG or MetaCyc, so a group may be only a fragment of its pathway.

1. chorismate:L-glutamine aminotransferase (rxn01257_c), EC 2.6.1.85
   Chorismate + L-Glutamine <-> L-Glutamate + ADC  (cytosol)
   Genes: 1006623.3.peg.137 or 1006623.3.peg.1476 or 1006623.3.peg.1441

2. 7,8-dihydropteroate:L-glutamate ligase (ADP-forming) (rxn01603_c), EC 6.3.2.12, 6.3.2.17
   ATP + Dihydropteroate + L-Glutamate -> H+ + Dihydrofolate + Phosphate + ADP  (cytosol)
   Genes: (1006623.3.peg.1968 or 1006623.3.peg.1867) and (1006623.3.peg.1867 or 1006623.3.peg.1968)

3. Tetrahydrofolate:L-glutamate gamma-ligase (ADP-forming) (rxn00689_c), EC 6.3.2.17
   ATP + L-Glutamate + Tetrahydrofolate -> THF-L-glutamate + Phosphate + H+ + ADP  (cytosol)
   Genes: (1006623.3.peg.1968 or 1006623.3.peg.1867) and (1006623.3.peg.1867 or 1006623.3.peg.1968)

4. 4-amino-4-deoxychorismate pyruvate-lyase (rxn03841_c), EC 4.1.3.38
   ADC -> Pyruvate + H+ + ABEE  (cytosol)
   Genes: 1006623.3.peg.3835

5. 2-amino-4-hydroxy-6-hydroxymethyl-7,8-dihydropteridine-diphosphate:4-aminobenzoate 2-amino-4-hydroxydihydropteridine-6-methenyltransferase (rxn02201_c), EC 2.5.1.15
   ABEE + 2-Amino-4-hydroxy-6-hydroxymethyl-7-8-dihydropteridinediphosphate -> H+ + PPi + Dihydropteroate  (cytosol)
   Genes: 1006623.3.peg.3544 or 1006623.3.peg.621

6. 2-amino-4-hydroxy-6-hydroxymethyl-7,8-dihydropteridine:4-aminobenzoate 2-amino-4-hydroxydihydropteridine-6-methenyltransferase (rxn02200_c), EC 2.5.1.15
   ABEE + 6-hydroxymethyl dihydropterin <-> Dihydropteroate + H2O  (cytosol)
   Genes: 1006623.3.peg.3544 or 1006623.3.peg.621

7. GTP 8,9-hydrolase (rxn00302_c), EC 3.5.4.16
   GTP + H2O -> Formamidopyrimidine nucleoside triphosphate  (cytosol)
   Genes: 1006623.3.peg.2527

8. formamidopyrimidine nucleoside triphosphate amidohydrolase (rxn03419_c), EC 3.5.4.16
   H2O + Formamidopyrimidine nucleoside triphosphate <-> Formate + H+ + 2,5-Diaminopyrimidine nucleoside triphosphate  (cytosol)
   Genes: 1006623.3.peg.2527

9. 2,5-Diaminopyrimidine nucleoside triphosphate mutase (rxn03421_c), EC 3.5.4.16
   2,5-Diaminopyrimidine nucleoside triphosphate <-> 2,5-Diamino-6-(5'-triphosphoryl-3',4'-trihydroxy-2'-oxopentyl)- amino-4-oxopyrimidine  (cytosol)
   Genes: 1006623.3.peg.2527

10. 2-Amino-4-hydroxy-6-(erythro-1,2,3-trihydroxypropyl) dihydropteridine triphosphate hydrolase (rxn03174_c), EC 3.5.4.16
   2,5-Diamino-6-(5'-triphosphoryl-3',4'-trihydroxy-2'-oxopentyl)- amino-4-oxopyrimidine -> 7,8-Dihydroneopterin 3'-triphosphate + H2O  (cytosol)
   Genes: 1006623.3.peg.2527

11. 2-Amino-4-hydroxy-6-(erythro-1,2,3-trihydroxypropyl) dihydropteridine triphosphate phosphohydrolase (alkaline optimum) (rxn03167_c), EC 3.1.3.1
   7,8-Dihydroneopterin 3'-triphosphate + 3 H2O -> 3 Phosphate + Dihydroneopterin + 3 H+  (cytosol)
   Genes: 1006623.3.peg.2994 or 1006623.3.peg.2993

12. 2-amino-4-hydroxy-6-(D-erythro-1,2,3-trihydroxypropyl)-7,8-dihydropteridine glycolaldehyde-lyase (rxn02504_c), EC 4.1.2.25
   Dihydroneopterin <-> Glycolaldehyde + 6-hydroxymethyl dihydropterin  (cytosol)
   Genes: 1006623.3.peg.2926

13. ATP:2-amino-4-hydroxy-6-hydroxymethyl-7,8-dihydropteridine 6'-pyrophosphotransferase (rxn02503_c), EC 2.7.6.3
   ATP + 6-hydroxymethyl dihydropterin <-> H+ + 2-Amino-4-hydroxy-6-hydroxymethyl-7-8-dihydropteridinediphosphate + AMP  (cytosol)
   Genes: 1006623.3.peg.2927 or 1006623.3.peg.2231

14. 5,6,7,8-tetrahydrobiopterin:NAD+ oxidoreductase (rxn01313_c), EC 1.5.1.34, 1.6.99.7
   H+ + NADH + Dihydrobiopterin <-> NAD + Tetrahydrobiopterin  (cytosol)
   Genes: 1283284.3.peg.2021 or 1283284.3.peg.2830

15. 5,6,7,8-tetrahydrobiopterin:NADP+ oxidoreductase (rxn01314_c), EC 1.5.1.34
   NADPH + H+ + Dihydrobiopterin <-> NADP + Tetrahydrobiopterin  (cytosol)
   Genes: 1283284.3.peg.2830 or 1283284.3.peg.2021

Genes: 1006623.3.peg.3544, 1006623.3.peg.621, 1006623.3.peg.2926, 1006623.3.peg.2527, 1006623.3.peg.2927, 1006623.3.peg.2231, 1006623.3.peg.2994, 1006623.3.peg.2993, 1006623.3.peg.3835, 1006623.3.peg.137, 1006623.3.peg.1476, 1006623.3.peg.1441, 1006623.3.peg.1968, 1006623.3.peg.1867, 1283284.3.peg.2021, 1283284.3.peg.2830